Glutamate metabolism in Amycolatopsis rubida DSM 44637
Subsystem of EMBL GEMs Amycolatopsis rubida DSM 44637, a genome-scale metabolic model of Amycolatopsis rubida DSM 44637. It holds 5 reactions and 10 genes.
The model file names no subsystems; reactions are grouped by the subsystem or pathway that their identifiers have in BiGG, VMH, KEGG or MetaCyc, so a group may be only a fragment of its pathway.

1. Glutamine synthetase (GLNS), EC 6.3.1.2
   ATP + L-Glutamate + Ammonium → ADP + L-Glutamine + H+ + Phosphate  (cytosol)
   Genes: WP_037368721.1 and WP_093573886.1 and WP_093576015.1 and WP_093577281.1

2. Glutamate synthase (NADPH) (GLUSy), EC 1.4.1.13
   2-Oxoglutarate + L-Glutamine + H+ + NADPH → 2 L-Glutamate + NADP+  (cytosol)
   Genes: WP_093576252.1 and WP_093576253.1

3. Glutamate Decarboxylase (GLUDC), EC 4.1.1.15
   L-Glutamate + H+ → 4-Aminobutanoate + CO2  (cytosol)
   Genes: WP_067577072.1

4. Glutamate dehydrogenase  NAD (GLUDxi), EC 1.4.1.4
   L-Glutamate + H2O + NAD+ → 2-Oxoglutarate + H+ + NADH + Ammonium  (cytosol)
   Genes: WP_067594356.1 or WP_093576115.1

5. Glutamate dehydrogenase (NADP) (GLUDy), EC 1.4.1.4
   L-Glutamate + H2O + NADP+ ⇌ 2-Oxoglutarate + H+ + NADPH + Ammonium  (cytosol)
   Genes: WP_067594356.1 or WP_093575031.1

Genes: WP_037368721.1, WP_093573886.1, WP_093576015.1, WP_093577281.1, WP_067577072.1, WP_067594356.1, WP_093576115.1, WP_093575031.1, WP_093576252.1, WP_093576253.1